One subsystem of EMBL GEMs Desulfovibrio magneticus RS 1, a genome-scale metabolic model of Desulfovibrio magneticus RS 1: 3 reactions and 2 genes.
The model file names no subsystems; reactions are grouped by the subsystem or pathway that their identifiers have in BiGG, VMH, KEGG or MetaCyc, so a group may be only a fragment of its pathway.

1. FMN reductase  NADPH dependent
   FMN + H+ + NADPH → NADP+ + Flavin mononucleotide reduced  (cytosol)
   Genes: WP_015862159.1

2. Menaquinol oxidase  71 protons
   2 H+ [cytosol] + 0.5 O2 [cytosol] + Menaquinol 7 [cytosol] → H2O [cytosol] + 2 H+ [extracellular space] + Menaquinone 7 [cytosol]

3. NADH dehydrogenase  Menaquinone 7  no proton
   H+ + NADH + Menaquinone 7 → NAD+ + Menaquinol 7  (cytosol)
   Genes: WP_043600168.1

Genes: WP_015862159.1, WP_043600168.1

Subsystem: Membrane bioenergetics